Organism: Campylobacter lari RM2100. Proteins placed by automatic annotation (unreviewed entries).

Sub-pathway: L-glutamate from L-proline
Step 2 of 2: L-glutamate gamma-semialdehyde dehydrogenase (EC 1.2.1.88). Genes: putA (Cla_0363, B9KF87)
  L-glutamate 5-semialdehyde + NAD(+) + H2O = L-glutamate + NADH + 2 H(+) [RHEA:30235]

Pathway: L-proline degradation into L-glutamate (amino-acid degradation) in Campylobacter lari RM2100.
